Galactose metabolism - Vescimonas fastidiosa
KEGG pathway vfa00052
Organism: Vescimonas fastidiosa (Prokaryotes > Bacteria > Clostridia > Vescimonas)
Projected from a reference pathway through KEGG orthologs, so not all of it need apply to this organism.
Class: Metabolism > Carbohydrate metabolism

## Reactions
D-Tagatose 6-phosphate <=> D-Tagatose 1,6-bisphosphate. D-Tagatose 6-phosphate + ATP <=> D-Tagatose 1,6-bisphosphate + ADP (R03236, EC 2.7.1.11). Catalysed by 6-phosphofructokinase 1: pfkA (MM35RIKEN_10430); ATP-dependent phosphofructokinase / diphosphate-dependent phosphofructokinase: pfp (MM35RIKEN_06430).
D-Tagatose 6-phosphate <=> D-Tagatose 1,6-bisphosphate. CTP + D-Tagatose 6-phosphate <=> CDP + D-Tagatose 1,6-bisphosphate (R03237, EC 2.7.1.11). Catalysed by 6-phosphofructokinase 1: pfkA.
D-Tagatose 6-phosphate <=> D-Tagatose 1,6-bisphosphate. UTP + D-Tagatose 6-phosphate <=> UDP + D-Tagatose 1,6-bisphosphate (R03238, EC 2.7.1.11). Catalysed by 6-phosphofructokinase 1: pfkA.
D-Tagatose 6-phosphate <=> D-Tagatose 1,6-bisphosphate. ITP + D-Tagatose 6-phosphate <=> IDP + D-Tagatose 1,6-bisphosphate (R03239, EC 2.7.1.11). Catalysed by 6-phosphofructokinase 1: pfkA.
alpha-D-Glucose <=> alpha-D-Glucose 6-phosphate. ATP + alpha-D-Glucose <=> ADP + alpha-D-Glucose 6-phosphate (R01786, EC 2.7.1.2). Catalysed by glucokinase: MM35RIKEN_05800, MM35RIKEN_17090.
D-Glucose 1-phosphate <=> alpha-D-Glucose 6-phosphate (R00959, EC 5.4.2.2). Catalysed by phosphoglucomutase: pgm2 (MM35RIKEN_00420).
